Organism: Haloarcula marismortui ATCC 43049. Proteins placed by automatic annotation (unreviewed entries).

Sub-pathway: L-ornithine and urea from L-arginine
Step 1 of 1: arginase (EC 3.5.3.1). Genes: arg1 (rrnAC0453, Q5V4R8), arg2 (rrnAC0383, Q5V4X7)
  L-arginine + H2O = urea + L-ornithine [RHEA:20569]

Pathway: urea cycle (nitrogen metabolism) in Haloarcula marismortui ATCC 43049.
